ACSM2B: predicted functional interactions
Reactome functional interaction network. Organism: Homo sapiens.

- ACSM2B has a predicted functional interaction (classifier score) with ACSF2 (0.89), ACSM2A (0.92), LYPLA2 (0.88).